CATIP
Organism: Homo sapiens
Evidence: text mining, prediction, high-throughput screens or automatic expansion of pathway diagrams; not curated as such by hand
Identifier: Q7Z7H3
Protein name: Ciliogenesis-associated TTC17-interacting protein

Text-mined or predicted regulation:
- Transcription factors without a cited paper, each regulates transcription of CATIP: CEBPA, CTCF, E2F1, FOXA1, MITF, TFAP2C [PAZAR, DoRothEA confidence D]; FOXJ2 [ReMap, DoRothEA confidence D]